S-adenosyl-L-methionine biosynthesis in Longicatena caecimuris

Class: Amino-acid biosynthesis. Proteins placed by automatic annotation (unreviewed entries).

Sub-pathway: S-adenosyl-L-methionine from L-methionine
Step 1 of 1: methionine adenosyltransferase (EC 2.5.1.6). Genes: metK (EDD61_10463, A0A4V2VL45)
  L-methionine + ATP + H2O = S-adenosyl-L-methionine + phosphate + diphosphate [RHEA:21080]

Not placed at a step:
Other members. Genes: EDD61_1042 (A0A4R3TLR6)
